Pyrimidine metabolism - Thiomicrolovo subterrani
KEGG pathway tsub00240
Organism: Thiomicrolovo subterrani (Prokaryotes > Bacteria > Campylobacterota > Thiomicrolovo)
The steps and any description are KEGG's general ones. This genome's genes are matched to them by orthology.
Only part of this genome's gene assignments is listed here.
Class: Metabolism > Nucleotide metabolism

## Pyrimidine ribonucleotide biosynthesis, UMP => UDP/UTP,CDP/CTP (module M00052, partly present)
1) UMP <=> UDP. ATP + UMP <=> ADP + UDP (R00158, EC 2.7.4.22). Catalysed by uridylate kinase: pyrH (WCX49_10540).
2) UDP <=> UTP. ATP + UDP <=> ADP + UTP (R00156, EC 2.7.4.6). Catalysed by nucleoside-diphosphate kinase: ndk (WCX49_03285).
3) UTP => CTP. Reaction R00571 or R00573.
4) CTP <=> CDP. ATP + CDP <=> ADP + CTP (R00570, EC 2.7.4.6). Catalysed by nucleoside-diphosphate kinase: ndk.

## Further reactions
L-Glutamine => Carbamoyl phosphate. 2 ATP + L-Glutamine + HCO3- + H2O <=> 2 ADP + Orthophosphate + L-Glutamate + Carbamoyl phosphate (R00575, EC 6.3.5.5). Catalysed by carbamoyl-phosphate synthase large subunit: carB (WCX49_09710); carbamoyl-phosphate synthase small subunit: carA (WCX49_00930).
Orotate + 5-Phospho-alpha-D-ribose 1-diphosphate <=> Orotidine 5'-phosphate. Orotidine 5'-phosphate + Diphosphate <=> Orotate + 5-Phospho-alpha-D-ribose 1-diphosphate (R01870, EC 2.4.2.10). Catalysed by orotate phosphoribosyltransferase: pyrE (WCX49_12940).
Orotidine 5'-phosphate => UMP. Orotidine 5'-phosphate <=> UMP + CO2 (R00965, EC 4.1.1.23). Catalysed by orotidine-5'-phosphate decarboxylase: pyrF (WCX49_09135).
dUDP <=> dUTP. ATP + dUDP <=> ADP + dUTP (R02331, EC 2.7.4.6). Catalysed by nucleoside-diphosphate kinase: ndk.
dTMP => dTDP. ATP + dTMP <=> ADP + dTDP (R02094, EC 2.7.4.9). Catalysed by dTMP kinase: tmk (WCX49_05145).
dTDP <=> dTTP. ATP + dTDP <=> ADP + dTTP (R02093, EC 2.7.4.6). Catalysed by nucleoside-diphosphate kinase: ndk.
Uracil => UMP. UMP + Diphosphate <=> Uracil + 5-Phospho-alpha-D-ribose 1-diphosphate (R00966, EC 2.4.2.9). Catalysed by uracil phosphoribosyltransferase: upp (WCX49_01890).
UMP => Uridine. UMP + H2O <=> Uridine + Orthophosphate (R00963, EC 3.1.3.5). Catalysed by 5'/3'-nucleotidase: surE (WCX49_10900).
dUMP => dUDP. ATP + dUMP <=> ADP + dUDP (R02098, EC 2.7.4.9). Catalysed by dTMP kinase: tmk.
dUMP => Deoxyuridine. dUMP + H2O <=> Deoxyuridine + Orthophosphate (R02102, EC 3.1.3.5). Catalysed by 5'/3'-nucleotidase: surE.
dTMP => Thymidine. dTMP + H2O <=> Thymidine + Orthophosphate (R01569, EC 3.1.3.5). Catalysed by 5'/3'-nucleotidase: surE.
dTTP => dTMP. dTTP + H2O <=> dTMP + Diphosphate (R11323, EC 3.6.1.-). Catalysed by nucleoside triphosphate pyrophosphatase: maf (WCX49_02155).
UTP => UMP. UTP + H2O <=> UMP + Diphosphate (R00662, EC 3.6.1.-). Catalysed by nucleoside triphosphate pyrophosphatase: maf.
CTP => CMP. CTP + H2O <=> CMP + Diphosphate (R00515, EC 3.6.1.-). Catalysed by nucleoside triphosphate pyrophosphatase: maf.
CMP => Cytidine. CMP + H2O <=> Cytidine + Orthophosphate (R00511, EC 3.1.3.5). Catalysed by 5'/3'-nucleotidase: surE.
dCDP <=> dCTP. ATP + dCDP <=> ADP + dCTP (R02326, EC 2.7.4.6). Catalysed by nucleoside-diphosphate kinase: ndk.
dCMP => Deoxycytidine. dCMP + H2O <=> Deoxycytidine + Orthophosphate (R01664, EC 3.1.3.5). Catalysed by 5'/3'-nucleotidase: surE.
2'-Deoxy-5-hydroxymethylcytidine-5'-diphosphate => 2'-Deoxy-5-hydroxymethylcytidine-5'-triphosphate. 2'-Deoxy-5-hydroxymethylcytidine-5'-diphosphate + ATP <=> 2'-Deoxy-5-hydroxymethylcytidine-5'-triphosphate + ADP (R00139, EC 2.7.4.6). Catalysed by nucleoside-diphosphate kinase: ndk.
dCTP => dUTP. dCTP + H2O <=> dUTP + Ammonia (R02325, EC 3.5.4.13). Catalysed by dCTP deaminase: dcd (WCX49_12645).
3'-UMP => Uridine. 3'-UMP + H2O <=> Uridine + Orthophosphate (R01877, EC 3.1.3.6). Catalysed by 5'/3'-nucleotidase: surE.
3'-CMP => Cytidine. 3'-CMP + H2O <=> Cytidine + Orthophosphate (R02370, EC 3.1.3.6). Catalysed by 5'/3'-nucleotidase: surE.
